A KEGG organism pathway
Organism: Oryzias latipes (Japanese medaka) (Eukaryotes > Animals > Fishes > other Teleostei)
Genes are placed on KEGG's reference pathway by orthology. The organism may not use every step.

## Interactions and regulation (reference wiring, genes placed by orthology)
- Key: -> activation, -| inhibition, => induced expression, =| repressed expression, --- binding, -+- dissociation, ..> indirect effect, -/- lost interaction, ... state change.
- casp3/casp3a -> xkr8.3/xkr9
- casp3/casp3a -| atp8a2 group (atp8a2, atp8a1, atp11c, atp11a, atp11b, 101172289 [ATP11])
- xkr8.3/xkr9 --- bsg
- xkr8.3/xkr9 ... Phosphatidylserine
- Phosphatidylserine --- gas6; pros1; adgrb1a/101171679 [ADGRB1]; stab1/stab2
- gas6 --- mertka; axl; tyro3
- mertka -> mapk3/mapk1 (indirect effect)
- mapk3/mapk1 => ptgs2b; atp2a2b/atp2a1l/si:dkey-28b4.8 (indirect effect)
- ptgs2b -> Prostaglandin E2 (indirect effect)
- Prostaglandin E2 -> ptger2a group (ptger2a, ptger4c, ptger4a, ptger4b, 101159811 [PTGER4])
- ptger2a group -> creb1b/101158674 [CREB1] (indirect effect)
- creb1b/101158674 [CREB1] => tgfb1a
- atp2a2b/atp2a1l/si:dkey-28b4.8 -| camk2a group (camk2a, camk2g2, camk2b2, camk2d2, camk2b1, camk2d1, 101170226 [CAMK2]) (indirect effect)
- camk2a group phosphorylates mapk12b group (mapk12b, mapk12a, mapk14a, mapk14b, mapk13, mapk11, zgc:171775)
- mapk12b group phosphorylates mapkapk2a
- mapkapk2a ... alox5a/101165738 [ALOX5] (phosphorylation)
- axl --- elmo1
- elmo1 --- dock1
- dock1 -> rac1b/101158699 [RAC1]/101175028 [RAC1]
- rac1b/101158699 [RAC1]/101175028 [RAC1] -> abca7/abca1b/101164844 [ABCA1]
- tyro3 --- elmo1
- pros1 --- mertka; tyro3
- adgrb1a/101171679 [ADGRB1] --- elmo1
- stab1/stab2 --- gulp1a/101169696 [GULP1]
- gulp1a/101169696 [GULP1] -> rac1b/101158699 [RAC1]/101175028 [RAC1]
- atp8a2 group ... Phosphatidylserine
- ATP --- p2ry2.1/p2ry6/p2ry12
- UTP --- p2ry2.1/p2ry6/p2ry12
- Sphingosine 1-phosphate --- s1pr1
- s1pr1 -> nfatc2b group (nfatc2b, nfatc2a, nfatc1, nfatc3a, nfatc4, 101172896 [NFATC3])
- nfatc2b group => hif1aa group (hif1aa, hif1al, epas1a, arnt)
- hif1aa group => epoa
- epoa --- epor
- epor -> jak2a/jak2b
- jak2a/jak2b phosphorylates mapk3/mapk1
- mapk3/mapk1 -> cebpb
- cebpb => pparg
- pparg --- rxraa/rxrbb
- pparg => mertka; gas6; cd36
- thbs1b/thbs1 --- cd36
- cd36 -> map2k1/map2k2a (indirect effect)
- map2k1/map2k2a phosphorylates mapk3/mapk1
- ano6 group (ano6, ano3, ano5a, ano5b, ano7, ano11, 101168426 [ANO4], 101164886 [ANO9]) ... Phosphatidylserine
- calr/calr3b/101160304 [CALR] --- lrp1ab/lrp1aa; c1qb/101157838 [C1QA]/101161146 [C1QG]
- c1qb/101157838 [C1QA]/101161146 [C1QG] --- lrp1ab/lrp1aa; scarf1
- lrp1ab/lrp1aa --- gulp1a/101169696 [GULP1]
- scarf1 --- gulp1a/101169696 [GULP1]
- pecam1b/pecam1a --- pecam1b/pecam1a
- pecam1b/pecam1a -> ptpn6
- itgav --- itgb3b/itgb3a/itgb5
- itgb3b/itgb3a/itgb5 --- ptk2
- ptk2 phosphorylates bcar1
- bcar1 --- crk/crkl/110016423 [CRK]
- crk/crkl/110016423 [CRK] -> dock1 (binding/association)
- adam17b group (adam17b, adam17a, adam10a, adam9, adam9b, si:ch1073-396h14.1, 101172489 [ADAM10]) -| mertka
- megf10/megf11/101158923 [MEGF10_11] --- c1qb/101157838 [C1QA]/101161146 [C1QG]; gulp1a/101169696 [GULP1]
- 105356011 [SIGLEC10] -> ptpn6; ptpn11a/ptpn11b
- rab5ab/rab5aa/rab5c --- tgfbrap1 group (tgfbrap1, vps8, vps11, vps16, vps18, vps33a)
- S-Adenosyl-L-methionine -> dnmt3ab
- dnmt3ab -| dusp2 group (dusp2, dusp7, dusp5, dusp8a, dusp4, dusp16, si:ch211-195b15.8, 101175078 [DUSP2S]) (indirect effect)
- dusp2 group -| mapk3/mapk1
- NAD+ -> sirt1
- sirt1 -> pbx1/pbx1a
- pbx1/pbx1a => il10
- slc66a1 ... L-Arginine
- vps11 group (vps11, vps16, vps18, vps33a, vps39, vps41) --- rab7a/101157689 [RAB7A]/101165549 [RAB7A]
- lipf -> nr1h3; ppardb/pparg
- nr1h3 => abca7/abca1b/101164844 [ABCA1]; tgfb1a
- pla2g15 -> ppardb/pparg

## Genes
- 101159190: cytochrome b-c1 complex subunit Rieske, mitochondrial isoform X2 [K00411; EC 7.1.1.8]
- uqcrfs1 (101172392): cytochrome b-c1 complex subunit Rieske, mitochondrial [K00411; EC 7.1.1.8]
- alox5a (101160835): arachidonate 5-lipoxygenase [K00461; EC 1.13.11.34]
- 101165738: arachidonate 12-lipoxygenase, 12R-type-like [K00461; EC 1.13.11.34]
- lipf (101156001): lysosomal acid lipase/cholesteryl ester hydrolase-like [K01052; EC 3.1.1.13]
- 101174762: caspase-1 [K01370; EC 3.4.22.36]
- arg2 (101164856): arginase-2, mitochondrial [K01476; EC 3.5.3.1]
- arg1 (101171114): arginase-1 isoform X2 [K01476; EC 3.5.3.1]
- odc1 (101170722): ornithine decarboxylase [K01581; EC 4.1.1.17]
- casp3 (100049215): caspase-3 [K02187; EC 3.4.22.56]
- casp3a (100049265): caspase 3B [K02187; EC 3.4.22.56]
- 101165456: pannexin-1 [K03443]
- 101166974: pannexin-1 [K03443]
- pros1 (101175063): protein S [K03908]
- 101157838: complement C1q subcomponent subunit A [K03986]
- c1qb (101168703): complement C1q subcomponent subunit B [K03987]
- 101161146: complement C1q subcomponent subunit C [K03988]
- ptger2a (101174008): prostaglandin E2 receptor EP2 subtype [K04259]
- 101159811: prostaglandin E2 receptor EP4 subtype-like [K04261]
- ptger4c (101162072): prostaglandin E2 receptor EP4 subtype-like [K04261]
- ptger4a (101162133): prostaglandin E2 receptor EP4 subtype isoform X1 [K04261]
- ptger4b (101162539): prostaglandin E2 receptor EP4 subtype [K04261]
- p2ry2.1 (101162060): P2Y purinoceptor 2 [K04269]
- p2ry6 (101162774): P2Y purinoceptor 6 [K04272]
- s1pr1 (101171482): sphingosine 1-phosphate receptor 1 [K04288]
- p2ry12 (101156030): P2Y purinoceptor 12 [K04298]
- map2k1 (101162677): dual specificity mitogen-activated protein kinase kinase 1 [K04368; EC 2.7.12.2]
- map2k2a (101173453): dual specificity mitogen-activated protein kinase kinase 2 [K04369; EC 2.7.12.2]
- mapk3 (101159747): mitogen-activated protein kinase 1 [K04371; EC 2.7.11.24]
- mapk1 (101162905): mitogen-activated protein kinase 1 [K04371; EC 2.7.11.24]
- 101158699: ras-related C3 botulinum toxin substrate 1 isoform X2 [K04392]
- rac1b (101159016): ras-related C3 botulinum toxin substrate 1 [K04392]
- 101175028: ras-related C3 botulinum toxin substrate 1 [K04392]
- 101156378: caspase-3 [K04397; EC 3.4.22.60]
- casp7 (101161677): caspase-7 isoform X1 [K04397; EC 3.4.22.60]
- crk (101157634): adapter molecule crk isoform X1 [K04438]
- crkl (101164077): crk-like protein [K04438]
- 110016423: adapter molecule crk [K04438]
- mapk12b (101154993): mitogen-activated protein kinase 12 isoform X1 [K04441; EC 2.7.11.24]
- mapk12a (101159668): mitogen-activated protein kinase 12 [K04441; EC 2.7.11.24]
- mapk14a (101160731): mitogen-activated protein kinase 14A isoform X1 [K04441; EC 2.7.11.24]
- mapk14b (101162042): mitogen-activated protein kinase 14A isoform X1 [K04441; EC 2.7.11.24]
- mapk13 (101171243): mitogen-activated protein kinase 13 [K04441; EC 2.7.11.24]
- zgc:171775 (101172944): mitogen-activated protein kinase 12 [K04441; EC 2.7.11.24]
- mapk11 (101175696): mitogen-activated protein kinase 11 [K04441; EC 2.7.11.24]
- mapkapk2a (101157364): MAP kinase-activated protein kinase 2 [K04443; EC 2.7.11.1]
- nfatc1 (101158005): nuclear factor of activated T-cells, cytoplasmic 1 [K04446]
- nfatc1 (101161493): nuclear factor of activated T-cells, cytoplasmic 1 [K04446]
- jak2a (101157629): tyrosine-protein kinase JAK2 isoform X1 [K04447; EC 2.7.10.2]
- jak2b (101168468): tyrosine-protein kinase JAK2 isoform X1 [K04447; EC 2.7.10.2]
- dusp2 (101157459): dual specificity protein phosphatase 2 [K04459; EC 3.1.3.16, 3.1.3.48]
- dusp7 (101158099): dual specificity protein phosphatase 7 [K04459; EC 3.1.3.16, 3.1.3.48]
- dusp5 (101158832): dual specificity protein phosphatase 5 [K04459; EC 3.1.3.16, 3.1.3.48]
- dusp8a (101161296): dual specificity protein phosphatase 8 isoform X1 [K04459; EC 3.1.3.16, 3.1.3.48]
- dusp4 (101166402): dual specificity protein phosphatase 4 [K04459; EC 3.1.3.16, 3.1.3.48]
- si:ch211-195b15.8 (101174193): dual specificity protein phosphatase 8 [K04459; EC 3.1.3.16, 3.1.3.48]
- 101175078: dual specificity protein phosphatase 7 [K04459; EC 3.1.3.16, 3.1.3.48]
- dusp16 (111946967): dual specificity protein phosphatase 16 [K04459; EC 3.1.3.16, 3.1.3.48]
- ppardb (100049393): peroxisome proliferator-activated receptor delta [K04504]
- camk2a (101156912): calcium/calmodulin-dependent protein kinase type II subunit alpha [K04515; EC 2.7.11.17]
- camk2g2 (101159287): calcium/calmodulin-dependent protein kinase type II subunit gamma isoform X1 [K04515; EC 2.7.11.17]
- camk2b2 (101160009): calcium/calmodulin-dependent protein kinase type II subunit beta isoform X1 [K04515; EC 2.7.11.17]
- camk2d2 (101168431): calcium/calmodulin-dependent protein kinase type II delta 2 chain isoform X1 [K04515; EC 2.7.11.17]
- camk2b1 (101170191): calcium/calmodulin-dependent protein kinase type II delta chain isoform X1 [K04515; EC 2.7.11.17]
- 101170226: calcium/calmodulin-dependent protein kinase type II subunit gamma isoform X11 [K04515; EC 2.7.11.17]
- camk2d1 (101172229): calcium/calmodulin-dependent protein kinase type II delta 1 chain isoform X1 [K04515; EC 2.7.11.17]
- lrp1ab (101173465): low-density lipoprotein receptor-related protein 1 isoform X1 [K04550]
- lrp1aa (101174586): low-density lipoprotein receptor-related protein 1 isoform X5 [K04550]
- adgrb1a (101169559): adhesion G protein-coupled receptor B1 isoform X1 [K04596]
- 101171679: adhesion G protein-coupled receptor B1 isoform X1 [K04596]
- sphk2 (101160262): sphingosine kinase 2 [K04718; EC 2.7.1.91]
- 101160322: sphingosine kinase 1-like [K04718; EC 2.7.1.91]
- sphk1 (101167592): sphingosine kinase 1 [K04718; EC 2.7.1.91]
- epor (101163579): erythropoietin receptor [K05079]
- axl (101160333): tyrosine-protein kinase receptor UFO [K05115; EC 2.7.10.1]
- tyro3 (101158315): LOW QUALITY PROTEIN: tyrosine-protein kinase receptor TYRO3 [K05116; EC 2.7.10.1]
- mertka (101162237): tyrosine-protein kinase Mer isoform X2 [K05117; EC 2.7.10.1]
- epoa (101161513): erythropoietin [K05437]
- il10 (101167784): interleukin 10 [K05443]
- gas6 (101174491): growth arrest-specific 6 [K05464]
- abca7 (101162276): ATP-binding cassette sub-family A member 1 isoform X1 [K05641]
- abca1b (101163308): ATP-binding cassette sub-family A member 1 [K05641]
- 101164844: ATP-binding cassette sub-family A member 1-like [K05641]
- ptpn6 (101174216): tyrosine-protein phosphatase non-receptor type 6 [K05697; EC 3.1.3.48]
- ptk2 (101155713): focal adhesion kinase 1 isoform X1 [K05725; EC 2.7.10.2]
- bcar1 (101167688): breast cancer anti-estrogen resistance 1 [K05726]
- si:dkey-28b4.8 (101159722): sarcoplasmic/endoplasmic reticulum calcium ATPase 2-like [K05853; EC 7.2.2.10]
- atp2a2b (101161069): sarcoplasmic/endoplasmic reticulum calcium ATPase 2 [K05853; EC 7.2.2.10]
- atp2a1l (101171864): sarcoplasmic/endoplasmic reticulum calcium ATPase 1 isoform X1 [K05853; EC 7.2.2.10]
- 101158674: cyclic AMP-responsive element-binding protein 1 [K05870]
- creb1b (101164105): cyclic AMP-responsive element-binding protein 1-like isoform X1 [K05870]
- adam17b (101165277): disintegrin and metalloproteinase domain-containing protein 17 isoform X1 [K06059; EC 3.4.24.86]
- adam17a (101171872): disintegrin and metalloproteinase domain-containing protein 17 isoform X2 [K06059; EC 3.4.24.86]
- pla2g15 (101172239): group XV phospholipase A2 [K06129; EC 3.1.1.5]
- cd36 (101157502): platelet glycoprotein 4 [K06259]
- pecam1b (101156223): platelet endothelial cell adhesion molecule isoform X6 [K06471]
- pecam1a (101159590): platelet endothelial cell adhesion molecule [K06471]
- itgav (101174307): integrin alpha-V [K06487]
- itgb3b (101161193): integrin beta-3 [K06493]
- itgb3a (101168465): integrin beta-3 [K06493]
- bsg (101169679): basigin isoform X1 [K06535]
- itgb5 (101165543): integrin beta-5 isoform X1 [K06588]
- adam10a (101155340): disintegrin and metalloproteinase domain-containing protein 10 [K06704; EC 3.4.24.81]
- si:ch1073-396h14.1 (101159183): disintegrin and metalloproteinase domain-containing protein 10 isoform X1 [K06704; EC 3.4.24.81]
- 101172489: disintegrin and metalloproteinase domain-containing protein 10 isoform X2 [K06704; EC 3.4.24.81]
- 105356011: sialic acid binding Ig-like lectin 10 [K06749]
- adam9 (101156746): disintegrin and metalloproteinase domain-containing protein 9 [K06834; EC 3.4.24.-]
- adam9b (101173664): disintegrin and metalloproteinase domain-containing protein 9 [K06834; EC 3.4.24.-]
- ptpn11a (101156835): tyrosine-protein phosphatase non-receptor type 11 [K07293; EC 3.1.3.48]
- ptpn11b (101172160): tyrosine-protein phosphatase non-receptor type 11 isoform X2 [K07293; EC 3.1.3.48]
- rab14l (101162540): ras-related protein Rab-14 [K07881]
- 101167092: ras-related protein Rab-14 isoform X1 [K07881]
- rab5ab (101157247): ras-related protein Rab-5A-like [K07887]
- rab5aa (101159835): ras-related protein Rab-5A isoform X2 [K07887]
- rab5c (101162840): ras-related protein Rab-5C [K07889]
- rab7a (101157360): ras-related protein Rab-7a [K07897; EC 3.6.5.2]
- 101157689: ras-related protein rab7 [K07897; EC 3.6.5.2]
- 101165549: ras-related protein rab7-like isoform X1 [K07897; EC 3.6.5.2]
- 101160304: calreticulin [K08057]
- calr (101162115): calreticulin [K08057]
- calr3b (101169735): calreticulin [K08057]
- 101170020: MFS transporter, MCT family, solute carrier family 16 (monocarboxylic acid transporters), member 1 [K08179]
- slc16a1a (101171905): MFS transporter, MCT family, solute carrier family 16 (monocarboxylic acid transporters), member 1 [K08179]
- hif1aa (101158737): hypoxia-inducible factor 1-alpha isoform X1 [K08268]
- hif1al (101165163): hypoxia-inducible factor 1-alpha isoform X1 [K08268]
- epas1a (101168496): endothelial PAS domain-containing protein 1 isoform X1 [K08268]
- si:dkey-165a24.9 (101156773): G-protein coupled receptor 4 [K08426]
- gpr132b (101168513): probable G-protein coupled receptor 132 [K08426]
- rxraa (100125504): retinoic acid receptor RXR-alpha isoform X1 [K08524]
- rxrbb (100125506): retinoic acid receptor RXR-beta-A isoform X2 [K08524]
- pparg (100304459): peroxisome proliferator-activated receptor gamma [K08530]
- nr1h3 (101163474): oxysterols receptor LXR-alpha [K08536]
- 101155805: carnitine O-palmitoyltransferase 1, liver isoform isoform X1 [K08765; EC 2.3.1.21]
- cpt1ab (101156059): carnitine O-palmitoyltransferase 1, liver isoform isoform X2 [K08765; EC 2.3.1.21]
- cpt1b (101160160): carnitine O-palmitoyltransferase 1, liver isoform [K08765; EC 2.3.1.21]
- cpt1a2b (101172168): carnitine O-palmitoyltransferase 1, liver isoform isoform X2 [K08765; EC 2.3.1.21]
- arnt (101160689): aryl hydrocarbon receptor nuclear translocator isoform X2 [K09097]
- pbx1 (101156808): pre-B-cell leukemia transcription factor 1 isoform X1 [K09355]
- pbx1a (101160104): pre-B-cell leukemia transcription factor 1 isoform X1 [K09355]
- cebpb (101155601): CCAAT/enhancer-binding protein beta [K10048]
- ch25hl1.2 (101156734): cholesterol 25-hydroxylase-like protein 1, member 2 [K10223; EC 1.14.99.38]
- ch25hl1.1 (101157212): cholesterol 25-hydroxylase-like protein 1, member 1 [K10223; EC 1.14.99.38]
- ch25hl3 (101157865): cholesterol 25-hydroxylase-like protein [K10223; EC 1.14.99.38]
- ch25h (101164274): cholesterol 25-hydroxylase [K10223; EC 1.14.99.38]
- ch25hl2 (101168135): cholesterol 25-hydroxylase-like protein 2 [K10223; EC 1.14.99.38]
- sirt1 (101175344): NAD-dependent protein deacetylase sirtuin-1 [K11411; EC 2.3.1.286]
- ptgs2b (100359365): prostaglandin G/H synthase 2 precursor [K11987; EC 1.14.99.1]
- elmo1 (101169868): engulfment and cell motility protein 1 [K12366]
- si:ch211-195b13.1 (101162537): serine/threonine-protein kinase Sgk1 isoform X1 [K13302; EC 2.7.11.1]
- sgk2b (101169880): serine/threonine-protein kinase Sgk1 isoform X1 [K13302; EC 2.7.11.1]
- sgk1 (101173276): serine/threonine-protein kinase Sgk1 isoform X2 [K13302; EC 2.7.11.1]
- tgfb1a (101157631): transforming growth factor beta-1 [K13375]
- dock1 (101155391): dedicator of cytokinesis protein 1 isoform X1 [K13708]
- atp8a2 (101162251): phospholipid-transporting ATPase [K14802; EC 7.6.2.1]
- atp8a1 (101175086): phospholipid-transporting ATPase [K14802; EC 7.6.2.1]
- pla2g6 (101160628): 85/88 kDa calcium-independent phospholipase A2 isoform X1 [K16343; EC 3.1.1.4]
- thbs1b (100302438): thrombospondin-1a precursor [K16857]
- thbs1 (100302441): thrombospondin-1 precursor [K16857]
- nfatc2b (101165879): nuclear factor of activated T-cells, cytoplasmic 2 [K17332]
- nfatc2a (101171005): nuclear factor of activated T-cells, cytoplasmic 2 isoform X2 [K17332]
- 101172896: nuclear factor of activated T-cells, cytoplasmic 3-like [K17333]
- nfatc3a (101173291): nuclear factor of activated T-cells, cytoplasmic 3 isoform X1 [K17333]
- nfatc4 (101164749): nuclear factor of activated T-cells, cytoplasmic 4 isoform X1 [K17334]
- dnmt3ab (101158497): DNA (cytosine-5)-methyltransferase 3A isoform X1 [K17398; EC 2.1.1.37]
- stab2 (101163963): stabilin-2 [K19013]
- stab1 (101164383): stabilin-1 [K19020]
- ano5a (101164640): anoctamin-5 [K19480]
- ano5b (101167353): anoctamin-5 [K19480]
- ano3 (101164148): anoctamin-3 [K19498]
- 101168426: anoctamin-4 [K19499]
- ano6 (101170067): anoctamin-6 [K19500]
- ano7 (101162585): anoctamin-7 [K19501]
- ano11 (101170148): anoctamin-7 [K19501]
- 101164886: anoctamin-9 [K19503]
- tgfbrap1 (101155264): transforming growth factor-beta receptor-associated protein 1 [K20177]
- vps8 (101172111): vacuolar protein sorting-associated protein 8 homolog [K20178]
- vps11 (100049448): vacuolar protein sorting-associated protein 11 homolog [K20179]
- vps16 (101160619): vacuolar protein sorting-associated protein 16 homolog isoform X1 [K20180]
- vps18 (101167840): vacuolar protein sorting-associated protein 18 homolog [K20181]
- vps33a (101173947): vacuolar protein sorting-associated protein 33A [K20182]
- vps39 (101170316): vam6/Vps39-like protein [K20183]
- vps41 (101161100): vacuolar protein sorting-associated protein 41 homolog [K20184]
- 101169696: PTB domain-containing engulfment adapter protein 1 [K23285]
- gulp1a (101174786): PTB domain-containing engulfment adapter protein 1 isoform X4 [K23285]
- slc66a1 (101171001): solute carrier family 66 (lysosomal lysine-arginine transporter), member 1 [K23678]
- megf10 (101155369): multiple epidermal growth factor-like domains protein 10 [K24068]
- 101158923: multiple epidermal growth factor-like domains protein 10 [K24068]
- megf11 (101171576): multiple epidermal growth factor-like domains protein 11 isoform X1 [K24068]
- scarf1 (101173240): LOW QUALITY PROTEIN: scavenger receptor class F member 1 [K24318]
- xkr8.3 (101162767): XK-related protein 8 [K26813]
- xkr9 (101169747): XK-related protein 9 [K26814]
- atp11c (101165817): phospholipid-transporting ATPase [K26934; EC 7.6.2.1]
- atp11a (101166536): phospholipid-transporting ATPase [K26934; EC 7.6.2.1]
- 101172289: phospholipid-transporting ATPase [K26934; EC 7.6.2.1]
- atp11b (101173537): phospholipid-transporting ATPase [K26934; EC 7.6.2.1]

This pathway is Efferocytosis - Oryzias latipes (Japanese medaka).
KEGG pathway ola04148
Class: Cellular Processes > Transport and catabolism
